Organism: Acetoanaerobium sticklandii DSM 519. Proteins placed by automatic annotation (unreviewed entries).

Member: 8-amino-7-oxononanoate synthase (EC 2.3.1.47). Genes: kbl (CLOST_1620, E3PS86)
  6-carboxyhexanoyl-[ACP] + L-alanine + H(+) = (8S)-8-amino-7-oxononanoate + holo-[ACP] + CO2 [RHEA:42288]

Pathway: biotin biosynthesis (cofactor biosynthesis) in Acetoanaerobium sticklandii DSM 519.
